S-adenosyl-L-methionine biosynthesis in Actinacidiphila guanduensis

Class: Amino-acid biosynthesis. Proteins placed by automatic annotation (unreviewed entries).

Sub-pathway: S-adenosyl-L-methionine from L-methionine
Step 1 of 1: methionine adenosyltransferase (EC 2.5.1.6). Genes: metK (SAMN05216259_11875, A0A1H0QF90)
  L-methionine + ATP + H2O = S-adenosyl-L-methionine + phosphate + diphosphate [RHEA:21080]
